Organism: Tistrella mobilis KA081020-065. Proteins placed by automatic annotation (unreviewed entries).

Sub-pathway: alpha-ribazole from 5,6-dimethylbenzimidazole
Step 1 of 2: nicotinate-nucleotide--dimethylbenzimidazole phosphoribosyltransferase (EC 2.4.2.21). Genes: cobT (TMO_3154, I3TQF4)
  5,6-dimethylbenzimidazole + nicotinate beta-D-ribonucleotide = alpha-ribazole 5'-phosphate + nicotinate + H(+) [RHEA:11196]

Pathway: alpha-ribazole biosynthesis (nucleoside biosynthesis) in Tistrella mobilis KA081020-065.
